# Protein homeostasis > proteolysis > serine-type peptidase activities > chloroplast Clp-type protease complex > chaperone component ClpC

Organism: Trochodendron aralioides
Source: MapMan bin assignment (PLAZA 5.0)

Genes assigned to this bin (3):
- TAR371G0742
- TAR622G0976
- TAR629G2448

Identifier: 19.4.2.9.4
Parent bin: Protein homeostasis > proteolysis > serine-type peptidase activities > chloroplast Clp-type protease complex
